# MAPK signaling pathway - yeast - Fusarium oxysporum
KEGG pathway fox04011
Organism: Fusarium oxysporum (Eukaryotes > Fungi > Ascomycetes > Sordariomycetes)
Derived from the reference map by orthology, which does not show that the pathway is active here.
Class: Environmental Information Processing > Signal transduction

The S. cerevisiae genome encodes multiple MAP kinase orthologs. One (Fus3) mediates cellular response to peptide pheromones. Another (Kss1) permits adjustment to nutrient limiting conditions. A third (Hog1) is necessary for survival under hyperosmotic conditions. A fourth (Slt2/Mpk1) is required for repair of injuries to the cell wall. As in mammalian cells, these pathways consist of a conserved module in which three kinases phosphorylate each other in sequence. The MAPK is phosphorylated by the MAPK/ERK kinase (MAPKK/MEK), which is itself phosphorylated by a MEK kinase (MAPKKK/MEKK).

Interactions and regulation (reference wiring, genes placed by orthology):
* FOXG_09453 [CDC42] activates the complex of FOXG_06188 [PAK1] + FOXG_01858 [CLA4].
* FOXG_06188 [PAK1] activates FOXG_09411 [STE11] by phosphorylation.
* FOXG_09411 [STE11] activates FOXG_05521 [STE7] by phosphorylation.
* FOXG_05521 [STE7] activates FOXG_08140 [ERK] by phosphorylation.
* FOXG_11100 [PTP2_3] inhibits FOXG_08140 [ERK] by dephosphorylation.
* FOXG_01836 [MSG5] inhibits FOXG_08140 [ERK] by dephosphorylation.
* FOXG_11532 [GNB1] activates the complex of FOXG_06188 [PAK1] + FOXG_01858 [CLA4].
* FOXG_12647 [PDPK1] activates FOXG_08410 [PRKCA] by phosphorylation.
* FOXG_08410 [PRKCA] activates FOXG_08078 [BCK1] by phosphorylation.
* FOXG_08078 [BCK1] activates FOXG_02117 [MKK1_2] by phosphorylation.
* FOXG_02117 [MKK1_2] activates FOXG_05092 [MAPK7] by phosphorylation.
* FOXG_05092 [MAPK7] indirectly inhibits FOXG_00489 [MIH1].
* FOXG_00489 [MIH1] activates FOXG_03267 [CDC28] group (FOXG_03267 [CDC28], FOXG_06534 [CDC28], FOXG_06733 [CDC28], FOXG_06842 [CDC28], FOXG_06877 [CDC28], FOXG_07291 [CDC28], FOXG_12313 [CDC28], FOXG_16133 [CDC28], FOXG_16169 [CDC28], FOXG_16211 [CDC28], FOXG_16245 [CDC28], FOXG_17471 [CDC28], FOXG_22418 [CDC28]) by dephosphorylation.
* FOXG_11100 [PTP2_3] inhibits FOXG_05092 [MAPK7] by dephosphorylation.
* FOXG_01836 [MSG5] inhibits FOXG_05092 [MAPK7] by dephosphorylation.
* FOXG_09578 [WSC] activates FOXG_03386 [ROM1_2].
* FOXG_03386 [ROM1_2] activates FOXG_13835 [RHOA].
* FOXG_13835 [RHOA] activates FOXG_08410 [PRKCA].
* FOXG_09453 [CDC42] activates the complex of FOXG_01858 [CLA4] + FOXG_06188 [PAK1].
* The complex of FOXG_01858 [CLA4] + FOXG_06188 [PAK1] activates FOXG_09411 [STE11] by phosphorylation.
* FOXG_09411 [STE11] activates FOXG_03107 [PBS2] by phosphorylation.
* FOXG_03107 [PBS2] activates FOXG_06318 [P38] by phosphorylation.
* FOXG_06318 [P38] inhibits FOXG_05265 [SKO1] and the complex of FOXG_03098 [HSL1] + FOXG_12683 [PRMT5] by phosphorylation.
* FOXG_05265 [SKO1] activates FOXG_10529 [TUP1].
* The complex of FOXG_03098 [HSL1] + FOXG_12683 [PRMT5] inhibits FOXG_05144 [SWE1].
* FOXG_05144 [SWE1] inhibits FOXG_03267 [CDC28] group by phosphorylation.
* FOXG_00643 [SSK2] activates FOXG_03107 [PBS2] by phosphorylation.
* FOXG_11525 [PTC1] inhibits FOXG_06318 [P38] by dephosphorylation.
* FOXG_11100 [PTP2_3] inhibits FOXG_06318 [P38] by dephosphorylation.
* FOXG_09453 [CDC42] activates FOXG_06188 [PAK1] and FOXG_00146 [YWHAE]/FOXG_01979 [YWHAE].
* FOXG_00146 [YWHAE]/FOXG_01979 [YWHAE] activates FOXG_06188 [PAK1].

Genes:
* FOXG_08681: glycerol-3-phosphate dehydrogenase [NAD+] [K00006; EC 1.1.1.8]
* FOXG_03721: 1,3-beta-glucan synthase [K00706; EC 2.4.1.34]
* FOXG_00230: phosphatidylinositol 4-kinase [K00888; EC 2.7.1.67]
* FOXG_12724: 1-phosphatidylinositol-4-phosphate 5-kinase [K00889; EC 2.7.1.68]
* FOXG_05428: CK1/CK1/CK1-G protein kinase [K02218; EC 2.7.11.1]
* FOXG_03098: serine/threonine protein kinase [K02515; EC 2.7.11.-]
* FOXG_12683: protein arginine N-methyltransferase 5 [K02516; EC 2.1.1.320]
* FOXG_00489: hypothetical protein [K02555; EC 3.1.3.48]
* FOXG_08410: AGC/PKC protein kinase [K02677; EC 2.7.11.13]
* FOXG_05144: wee\/wee-unclassified protein kinase [K03114; EC 2.7.11.1]
* FOXG_02357: catalase [K03781; EC 1.11.1.6]
* FOXG_02405: catalase-1 [K03781; EC 1.11.1.6]
* FOXG_03915: catalase [K03781; EC 1.11.1.6]
* FOXG_04808: catalase [K03781; EC 1.11.1.6]
* FOXG_08697: catalase [K03781; EC 1.11.1.6]
* FOXG_15294: catalase [K03781; EC 1.11.1.6]
* FOXG_16836: catalase [K03781; EC 1.11.1.6]
* FOXG_08140: CMGC/MAPK protein kinase [K04371; EC 2.7.11.24]
* FOXG_09453: cell division control protein 42 [K04393]
* FOXG_06188: STE/STE20/PAKA protein kinase [K04409; EC 2.7.11.1]
* FOXG_06318: CMGC/MAPK/P38 protein kinase [K04441; EC 2.7.11.24]
* FOXG_05092: CMGC/MAPK/ERK1 protein kinase [K04464; EC 2.7.11.24]
* FOXG_13835: GTP-binding protein rhoA [K04513]
* FOXG_11532: guanine nucleotide-binding protein subunit beta [K04536]
* FOXG_03267: CMGC\/CDK\/CDC2 protein kinase [K04563; EC 2.7.11.22]
* FOXG_06534: CMGC\/CDK\/CDC2 protein kinase [K04563; EC 2.7.11.22]
* FOXG_06733: CMGC\/CDK\/CDC2 protein kinase [K04563; EC 2.7.11.22]
* FOXG_06842: CMGC\/CDK\/CDC2 protein kinase [K04563; EC 2.7.11.22]
* FOXG_06877: CMGC\/CDK\/CDC2 protein kinase [K04563; EC 2.7.11.22]
* FOXG_07291: CMGC\/CDK\/CDC2 protein kinase [K04563; EC 2.7.11.22]
* FOXG_12313: CMGC\/CDK\/CDC2 protein kinase [K04563; EC 2.7.11.22]
* FOXG_16133: CMGC\/CDK\/CDC2 protein kinase [K04563; EC 2.7.11.22]
* FOXG_16169: CMGC\/CDK\/CDC2 protein kinase [K04563; EC 2.7.11.22]
* FOXG_16211: CMGC\/CDK\/CDC2 protein kinase [K04563; EC 2.7.11.22]
* FOXG_16245: CMGC\/CDK\/CDC2 protein kinase [K04563; EC 2.7.11.22]
* FOXG_17471: CMGC\/CDK\/CDC2 protein kinase [K04563; EC 2.7.11.22]
* FOXG_22418: CMGC\/CDK\/CDC2 protein kinase [K04563; EC 2.7.11.22]
* FOXG_12647: AGC/PDK1 protein kinase [K06276; EC 2.7.11.1]
* FOXG_00146: tyrosine 3-monooxygenase/tryptophan 5-monooxygenase activation protein [K06630]
* FOXG_01979: tyrosine 3-monooxygenase/tryptophan 5-monooxygenase activation protein [K06630]
* FOXG_10529: glucose repression regulatory protein TUP1 [K06666]
* FOXG_02117: STE/STE7/MKK protein kinase [K08294; EC 2.7.12.2]
* FOXG_05265: hypothetical protein [K09051]
* FOXG_00850: hypothetical protein [K09448]
* FOXG_05190: E3 ubiquitin-protein ligase hulA [K10591; EC 2.3.2.26]
* FOXG_05521: STE/STE7/MEK1 protein kinase [K11226; EC 2.7.12.2]
* FOXG_03107: STE/STE7 protein kinase [K11227; EC 2.7.12.2]
* FOXG_09411: STE/STE11 protein kinase [K11228; EC 2.7.11.25]
* FOXG_08078: STE/STE11/BCK1 protein kinase [K11229; EC 2.7.11.25]
* FOXG_00643: STE/STE11/SSK protein kinase [K11230; EC 2.7.11.25]
* FOXG_05363: osomolarity two-component system, sensor histidine kinase SLN1 [K11231; EC 2.7.13.3]
* FOXG_01836: tyrosine-protein phosphatase [K11240; EC 3.1.3.48]
* FOXG_09578: hypothetical protein [K11244]
* FOXG_03102: MADS-box transcription factor, other eukaryote [K12412]
* FOXG_11525: protein phosphatase [K19704; EC 3.1.3.16]
* FOXG_11100: hypothetical protein [K19806; EC 3.1.3.48]
* FOXG_01858: STE/STE20/PAKA protein kinase [K19833; EC 2.7.11.1]
* FOXG_03386: hypothetical protein [K19842]
